# DNA damage response > DNA repair polymerase activities > DNA polymerase kappa (POLK)

Organism: Arabidopsis thaliana
Source: MapMan bin assignment (MapMan store resource 532)

Genes assigned to this bin (1):
- AT1G49980 (DNA/RNA polymerases superfamily protein)

Identifier: 14.2.3
Parent bin: DNA damage response > DNA repair polymerase activities
